Organism: Chlamydomonas reinhardtii
Source: MapMan bin assignment (PLAZA 5.0)

Biosynthesis (15):
- CHLRE_01g015350v5 (uncharacterized protein)
- CHLRE_01g042800v5 (uncharacterized protein)
- CHLRE_01g043350v5 (uncharacterized protein)
- CHLRE_01g050950v5 (uncharacterized protein)
- CHLRE_05g242000v5 (uncharacterized protein)
- CHLRE_05g246800v5 (uncharacterized protein)
- CHLRE_06g294750v5 (uncharacterized protein)
- CHLRE_06g306300v5 (uncharacterized protein)
- CHLRE_07g325500v5 (uncharacterized protein)
- CHLRE_07g346050v5 (uncharacterized protein)
- CHLRE_11g477625v5 (uncharacterized protein)
- CHLRE_12g490500v5 (uncharacterized protein)
- CHLRE_12g498550v5 (uncharacterized protein)
- CHLRE_12g510050v5 (uncharacterized protein)
- CHLRE_12g510800v5 (uncharacterized protein)

Catabolism (6):
CHLRE_11g468700v5, CHLRE_12g517700v5, CHLRE_12g514700v5, CHLRE_14g608800v5, CHLRE_16g664350v5, CHLRE_12g487500v5

MapMan bin: Coenzyme metabolism > chlorophyll metabolism
Identifier: 7.13
Parent bin: Coenzyme metabolism
Child terms with annotated genes: Coenzyme metabolism > chlorophyll metabolism > chlorophyll biosynthesis (15); Coenzyme metabolism > chlorophyll metabolism > chlorophyll catabolism (6)
